Membrane Lipid Metabolism in Cyanobacterium aponinum PCC 10605
Subsystem of EMBL GEMs Cyanobacterium aponinum PCC 10605, a genome-scale metabolic model of Cyanobacterium aponinum PCC 10605. It holds 24 reactions and 9 genes.
The model file names no subsystems; reactions are grouped by the subsystem or pathway that their identifiers have in BiGG, VMH, KEGG or MetaCyc, so a group may be only a fragment of its pathway.

reaction | equation | compartment | EC | gene rule | PMID
Acetyl-CoA carboxylase | Acetyl-CoA + ATP + Bicarbonate => ADP + H+ + Malonyl-CoA + Phosphate | cytosol | 6.4.1.2 | WP_015218327.1 and WP_015219671.1 and WP_015220306.1 and WP_015220380.1 | -
Malonyl-CoA-ACP transacylase | Acyl carrier protein + Malonyl-CoA <=> CoA + Malonyl-[acyl-carrier protein] | cytosol | 2.3.1.86 | WP_015218983.1 | -
Beta-ketoacyl-ACP synthase | Acetyl-ACP + H+ + Malonyl-[acyl-carrier protein] => Acyl carrier protein + Acetoacetyl-ACP + CO2 | cytosol | 2.3.1.86 | WP_015218662.1 or WP_041922699.1 | -
Acetyl-CoA ACP transacylase | Acyl carrier protein + Acetyl-CoA <=> Acetyl-ACP + CoA | cytosol | 2.3.1.86 | WP_015218662.1 or WP_015218822.1 | -
Beta-ketoacyl-ACP synthase (2) | Acetyl-CoA + H+ + Malonyl-[acyl-carrier protein] => Acetoacetyl-ACP + CO2 + CoA | cytosol | 2.3.1.180 | WP_015218662.1 or WP_015218822.1 | -
Malonyl-ACP decarboxylase | H+ + Malonyl-[acyl-carrier protein] => Acetyl-ACP + CO2 | cytosol | 4.1.1.87 | WP_015218662.1 | -
Acyl-CoA dehydrogenase (tetradecanoyl-CoA) | FAD + Tetradecanoyl-CoA (n-C14:0CoA) <=> FADH2 + Trans-Tetradec-2-enoyl-CoA | cytosol | 1.3.99.3 | - | -
3-cis-2-trans-enoyl-CoA isomerase | Tetradecenoyl-CoA (n-C14:1CoA) <=> Trans-Tetradec-2-enoyl-CoA | cytosol | 5.3.3.8 | WP_015220186.1 | -
Acyl-CoA dehydrogenase (hexadecanoyl-CoA) | FAD + Palmitoyl-CoA (n-C16:0CoA) <=> FADH2 + Trans-Hexadec-2-enoyl-CoA | cytosol | 1.3.99.3 | - | -
3-cis-2-trans-enoyl-CoA isomerase | Hexadecenoyl-CoA (n-C16:1CoA) <=> Trans-Hexadec-2-enoyl-CoA | cytosol | 5.3.3.8 | WP_015220186.1 | -
Acyl-CoA dehydrogenase (octadecanoyl-CoA) | FAD + Stearoyl-CoA (n-C18:0CoA) <=> FADH2 + Trans-Octadec-2-enoyl-CoA | cytosol | - | - | -
3-cis-2-trans-enoyl-CoA isomerase | Octadecenoyl-CoA (n-C18:1CoA) <=> Trans-Octadec-2-enoyl-CoA | cytosol | 5.3.3.8 | WP_015220186.1 | -
3-hydroxyacyl-CoA dehydrogenase (acetoacetyl-CoA) | Acetoacetyl-CoA + H+ + NADH <=> (S)-3-Hydroxybutanoyl-CoA + NAD+ | cytosol | 1.1.1.35 | - | -
3-hydroxyacyl-CoA dehydrogenase (acetoacetyl-CoA) | (S)-3-Hydroxybutanoyl-CoA + NAD+ => Acetoacetyl-CoA + H+ + NADH | cytosol | 1.1.1.35 | WP_015220186.1 | -
3-hydroxyacyl-CoA dehydrogenase (3-oxohexanoyl-CoA) | 3-Oxohexanoyl-CoA + H+ + NADH <=> (S)-3-Hydroxyhexanoyl-CoA + NAD+ | cytosol | 1.1.1.35 | - | -
3-hydroxyacyl-CoA dehydrogenase (3-oxohexanoyl-CoA) | (S)-3-Hydroxyhexanoyl-CoA + NAD+ => 3-Oxohexanoyl-CoA + H+ + NADH | cytosol | 1.1.1.35 | WP_015220186.1 | -
3-hydroxyacyl-CoA dehydrogenase (3-oxooctanoyl-CoA) | 3-Oxooctanoyl-CoA + H+ + NADH <=> (S)-3-Hydroxyoctanoyl-CoA + NAD+ | cytosol | 1.1.1.35 | - | -
3-hydroxyacyl-CoA dehydrogenase (3-oxooctanoyl-CoA) | (S)-3-Hydroxyoctanoyl-CoA + NAD+ => 3-Oxooctanoyl-CoA + H+ + NADH | cytosol | 1.1.1.35 | WP_015220186.1 | -
3-hydroxyacyl-CoA dehydrogenase (3-oxodecanoyl-CoA) | 3-Oxodecanoyl-CoA + H+ + NADH <=> (S)-3-Hydroxydecanoyl-CoA + NAD+ | cytosol | 1.1.1.35 | - | -
3-hydroxyacyl-CoA dehydrogenase (3-oxodecanoyl-CoA) | (S)-3-Hydroxydecanoyl-CoA + NAD+ => 3-Oxodecanoyl-CoA + H+ + NADH | cytosol | 1.1.1.35 | WP_015220186.1 | -
3-hydroxyacyl-CoA dehydrogenase (3-oxododecanoyl-CoA) | 3-Oxododecanoyl-CoA + H+ + NADH <=> (S)-3-Hydroxydodecanoyl-CoA + NAD+ | cytosol | 1.1.1.35 | - | -
3-hydroxyacyl-CoA dehydrogenase (3-oxododecanoyl-CoA) | (S)-3-Hydroxydodecanoyl-CoA + NAD+ => 3-Oxododecanoyl-CoA + H+ + NADH | cytosol | 1.1.1.35 | WP_015220186.1 | -
3-hydroxyacyl-CoA dehydrogenase (3-oxotetradecanoyl-CoA) | 3-Oxotetradecanoyl-CoA + H+ + NADH <=> (S)-3-Hydroxytetradecanoyl-CoA + NAD+ | cytosol | 1.1.1.35 | - | -
3-hydroxyacyl-CoA dehydrogenase (3-oxotetradecanoyl-CoA) | (S)-3-Hydroxytetradecanoyl-CoA + NAD+ => 3-Oxotetradecanoyl-CoA + H+ + NADH | cytosol | 1.1.1.35 | WP_015220186.1 | -

Genes: WP_015218327.1, WP_015219671.1, WP_015220306.1, WP_015220380.1, WP_015218662.1, WP_015218822.1, WP_015220186.1, WP_041922699.1, WP_015218983.1